# Phenylalanine, tyrosine and tryptophan biosynthesis - Agrococcus sp. SGAir0287
KEGG pathway agg00400
Organism: Agrococcus sp. SGAir0287 (Prokaryotes > Bacteria > Actinomycetota > Agrococcus)
Derived from the reference map by orthology, which does not show that the pathway is active here.
Class: Metabolism > Amino acid metabolism

Shikimate pathway, phosphoenolpyruvate + erythrose-4P => chorismate (module M00022, partly present):
Step 1: Phosphoenolpyruvate + D-Erythrose 4-phosphate => 2-Dehydro-3-deoxy-D-arabino-heptonate 7-phosphate. Phosphoenolpyruvate + D-Erythrose 4-phosphate + H2O <=> 2-Dehydro-3-deoxy-D-arabino-heptonate 7-phosphate + Orthophosphate (R01826, EC 2.5.1.54). Catalysed by 3-deoxy-7-phosphoheptulonate synthase: C1N71_08810.
Step 2: 2-Dehydro-3-deoxy-D-arabino-heptonate 7-phosphate => 3-Dehydroquinate. 2-Dehydro-3-deoxy-D-arabino-heptonate 7-phosphate <=> 3-Dehydroquinate + Orthophosphate (R03083, EC 4.2.3.4). Catalysed by 3-dehydroquinate synthase: C1N71_07660.
Step 3: 3-Dehydroquinate <=> 3-Dehydroshikimate. 3-Dehydroquinate <=> 3-Dehydroshikimate + H2O (R03084, EC 4.2.1.10). Catalysed by 3-dehydroquinate dehydratase II: aroQ (C1N71_07655).
Step 4: 3-Dehydroshikimate <=> Shikimate. Reaction R02413. No gene is listed for this step.
Step 5: Shikimate => Shikimate 3-phosphate. ATP + Shikimate <=> ADP + Shikimate 3-phosphate (R02412, EC 2.7.1.71). Catalysed by shikimate kinase: C1N71_07665.
Step 6: Shikimate 3-phosphate <=> 5-O-(1-Carboxyvinyl)-3-phosphoshikimate. Phosphoenolpyruvate + Shikimate 3-phosphate <=> Orthophosphate + 5-O-(1-Carboxyvinyl)-3-phosphoshikimate (R03460, EC 2.5.1.19). Catalysed by 3-phosphoshikimate 1-carboxyvinyltransferase: aroA (C1N71_05355).
Step 7: 5-O-(1-Carboxyvinyl)-3-phosphoshikimate => Chorismate. 5-O-(1-Carboxyvinyl)-3-phosphoshikimate <=> Chorismate + Orthophosphate (R01714, EC 4.2.3.5). Catalysed by chorismate synthase: C1N71_07670.

Tryptophan biosynthesis, chorismate => tryptophan (module M00023, partly present):
Step 1: Chorismate => Anthranilate. Chorismate + Ammonia <=> Anthranilate + Pyruvate + H2O (R00985, EC 4.1.3.27). Catalysed by anthranilate synthase component I: C1N71_07545. Alternatively: Chorismate + L-Glutamine <=> Anthranilate + Pyruvate + L-Glutamate (R00986, EC 4.1.3.27). Catalysed by anthranilate synthase component I: C1N71_07545.
Step 2: Anthranilate <=> N-(5-Phospho-D-ribosyl)anthranilate. N-(5-Phospho-D-ribosyl)anthranilate + Diphosphate <=> Anthranilate + 5-Phospho-alpha-D-ribose 1-diphosphate (R01073, EC 2.4.2.18). Catalysed by anthranilate phosphoribosyltransferase: trpD (C1N71_06550).
Step 3: N-(5-Phospho-D-ribosyl)anthranilate <=> 1-(2-Carboxyphenylamino)-1-deoxy-D-ribulose 5-phosphate (R03509, EC 5.3.1.24). Catalysed by phosphoribosyl isomerase A: C1N71_09380.
Step 4: 1-(2-Carboxyphenylamino)-1-deoxy-D-ribulose 5-phosphate <=> Indoleglycerol phosphate. 1-(2-Carboxyphenylamino)-1-deoxy-D-ribulose 5-phosphate <=> Indoleglycerol phosphate + CO2 + H2O (R03508, EC 4.1.1.48). Catalysed by indole-3-glycerol phosphate synthase: C1N71_07530.
Step 5: Indoleglycerol phosphate <=> L-Tryptophan. L-Serine + Indoleglycerol phosphate <=> L-Tryptophan + D-Glyceraldehyde 3-phosphate + H2O (R02722, EC 4.2.1.20). Catalysed by tryptophan synthase alpha chain: trpA (C1N71_07520); tryptophan synthase beta chain: trpB (C1N71_07525).

Phenylalanine biosynthesis, chorismate => phenylpyruvate => phenylalanine (module M00024, partly present):
Step 1: Chorismate <=> Prephenate (R01715, EC 5.4.99.5). Catalysed by chorismate mutase: C1N71_01765.
Step 2: Prephenate => Phenylpyruvate. Prephenate <=> Phenylpyruvate + H2O + CO2 (R01373, EC 4.2.1.51). Catalysed by prephenate dehydratase: C1N71_02165.
Step 3: Phenylpyruvate <=> L-Phenylalanine. L-Phenylalanine + 2-Oxoglutarate <=> Phenylpyruvate + L-Glutamate (R00694, EC 2.6.1.1, 2.6.1.9). Catalysed by aspartate aminotransferase: C1N71_02870; histidinol-phosphate aminotransferase: C1N71_09395, C1N71_14410.

Tyrosine biosynthesis, chorismate => HPP => tyrosine (module M00025, partly present):
Step 1: Chorismate <=> Prephenate. Reaction R01715 (C1N71_01765), as in step 1 of module M00024.
Step 2: Prephenate <=> 3-(4-Hydroxyphenyl)pyruvate. Prephenate + NAD+ <=> 3-(4-Hydroxyphenyl)pyruvate + CO2 + NADH + H+ (R01728, EC 1.3.1.12). Catalysed by prephenate dehydrogenase: C1N71_09150.
Step 3: 3-(4-Hydroxyphenyl)pyruvate <=> L-Tyrosine. L-Tyrosine + 2-Oxoglutarate <=> 3-(4-Hydroxyphenyl)pyruvate + L-Glutamate (R00734, EC 2.6.1.1, 2.6.1.9). Catalysed by aspartate aminotransferase: C1N71_02870; histidinol-phosphate aminotransferase: C1N71_09395, C1N71_14410.

Further reactions:
- L-Arogenate => L-Phenylalanine. L-Arogenate <=> L-Phenylalanine + H2O + CO2 (R00691, EC 4.2.1.51). Catalysed by prephenate dehydratase: C1N71_02165.
- Indoleglycerol phosphate <=> Indole. Indoleglycerol phosphate <=> Indole + D-Glyceraldehyde 3-phosphate (R02340, EC 4.2.1.20). Catalysed by tryptophan synthase alpha chain: trpA; tryptophan synthase beta chain: trpB.
- Indole => L-Tryptophan. L-Serine + Indole <=> L-Tryptophan + H2O (R00674, EC 4.2.1.20). Catalysed by tryptophan synthase alpha chain: trpA; tryptophan synthase beta chain: trpB.
